One subsystem of 366616.6 (emmamglass/ProbioticsAndWomensHealth), a genome-scale metabolic model of Haematobacter missouriensis: 4 reactions and 7 genes.
The model file names no subsystems; reactions are grouped by the subsystem or pathway that their identifiers have in BiGG, VMH, KEGG or MetaCyc, so a group may be only a fragment of its pathway.
The model names genes by KEGG entries, such as hml:HmaOT1_17720. These are probably homologs, not this organism's own genes.

1. (5-L-Glutamyl)-Peptide:Taurine 5-Glutamyltransferase, EC 2.3.2.2
   Taurine + (5-L-Glutamyl)-peptide ⇌ 5-Glutamyl-taurine + Peptide  (cytosol)
   Genes: hml:HmaOT1_17720 or hml:HmaOT1_16240

2. Acetate Kinase (Ec:2.7.2.1), EC 2.7.2.15
   ATP + Acetate ⇌ Acetylphosphate + ADP  (cytosol)
   Genes: rcp:RCAP_rcc03373 or achr:C2U31_11105 or pye:A6J80_21290

3. Acetyl-Coa:Phosphate Acetyltransferase, EC 2.3.1.8
   Phosphate + Acetyl-CoA ⇌ CoA + Acetylphosphate  (cytosol)
   Genes: pye:A6J80_21285

4. taurine:pyruvate aminotransferase, EC 2.6.1.77
   Pyruvate + Taurine ⇌ Sulfoacetaldehyde + L-Alanine  (cytosol)
   Genes: hml:HmaOT1_18115

Genes: hml:HmaOT1_17720, hml:HmaOT1_16240, rcp:RCAP_rcc03373, achr:C2U31_11105, pye:A6J80_21290, pye:A6J80_21285, hml:HmaOT1_18115

Subsystem: Taurine and hypotaurine metabolism